Creatine biosynthesis in Lanius ludovicianus

Class: Amine and polyamine biosynthesis. Proteins placed by automatic annotation (unreviewed entries).

Sub-pathway: creatine from L-arginine and glycine
Step 1 of 2: glycine amidinotransferase (EC 2.1.4.1). Genes: Gatm (LANLUD_R10531, A0A7K5RWA3)
  L-arginine + glycine = guanidinoacetate + L-ornithine [RHEA:13201]
